Lysine metabolism in Flavonifractor plautii ERR2221213
Subsystem of AGORA2 Flavonifractor plautii ERR2221213, a genome-scale metabolic model of Flavonifractor plautii ERR2221213, version 2.01. It holds 7 reactions and 7 genes.

reaction | equation | compartment | EC | gene rule | PMID
DAPDA: N-acetyl-L,L-diaminopimelate deacetylase | H2O + N6-Acetyl-LL-2,6-diaminoheptanedioate ⇌ LL-2,6-Diaminoheptanedioate + Acetate | cytosol | 3.5.1.47 | ERR2221213.contigs.RAST.CDS.3026 | -
DAPE: diaminopimelate epimerase | LL-2,6-Diaminoheptanedioate ⇌ meso-2,6-Diaminoheptanedioate | cytosol | 5.1.1.7 | ERR2221213.contigs.RAST.CDS.3579 | -
DAPDC: diaminopimelate decarboxylase | meso-2,6-Diaminoheptanedioate + H+ → CO2 + L-lysine | cytosol | 4.1.1.20 | ERR2221213.contigs.RAST.CDS.3577 | -
LYSAM: Lysine 2,3-aminomutase (EC 5.4.3.2) | L-lysine ⇌ (3S)-3,6-Diaminohexanoate | cytosol | 5.4.3.2 | ERR2221213.contigs.RAST.CDS.2513 | -
36DAHXI: (3S)-3,6-Diaminohexanoate 5,6-aminomutase | (3S)-3,6-Diaminohexanoate ⇌ (3S,5S)-3,5-Diaminocaproate | cytosol | 5.4.3.3 | ERR2221213.contigs.RAST.CDS.2511 or ERR2221213.contigs.RAST.CDS.2512 | -
LYSDC: lysine decarboxylase | H+ + L-lysine → 1,5-Diaminopentane + CO2 | cytosol | 4.1.1.18 | ERR2221213.contigs.RAST.CDS.950 | -
L2A6ODs: L-2-Amino-6-oxopimelate conversion to 2,3,4,5-Tetrahydrodipicolinate (spontaneous) | L-2-Amino-6-oxopimelate → H2O + H+ + 2,3,4,5-Tetrahydrodipicolinate | cytosol | - | - | -

Genes: ERR2221213.contigs.RAST.CDS.2511, ERR2221213.contigs.RAST.CDS.2512, ERR2221213.contigs.RAST.CDS.3026, ERR2221213.contigs.RAST.CDS.3577, ERR2221213.contigs.RAST.CDS.3579, ERR2221213.contigs.RAST.CDS.2513, ERR2221213.contigs.RAST.CDS.950